2'-deoxymugineic acid phytosiderophore biosynthesis

Organism: Chromochloris zofingiensis
Source: CzofingiensisCyc enzyme list, placed on PMN pathways by enzyme name (computationally predicted pathway/genome database)

Steps:
1. ATP + L-methionine + H2O => S-adenosyl-L-methionine + phosphate + diphosphate (EC 2.5.1.6; S-ADENMETSYN-RXN)
   enzyme: methionine adenosyltransferase, encoded by Cz15g18200, Cz05g24030
2. S-adenosyl-L-methionine => 3 H+ + L-nicotianamine + 3 S-methyl-5'-thioadenosine (EC 2.5.1.43; 2.5.1.43-RXN)
   no enzyme is linked to this step in the database
3. L-nicotianamine + 2-oxoglutarate <=> L-glutamate + 3''-deamino-3''-oxonicotianamine (EC 2.6.1.80; 2.6.1.80-RXN)
   enzyme: nicotianamine transferase, encoded by Cz06g02200
4. 3''-deamino-3''-oxonicotianamine + NAD(P)H + H+ => 2'-deoxymugineate + NAD(P)+ (EC 1.1.1.285; 1.1.1.285-RXN)
   no enzyme is linked to this step in the database

Genes (3): Cz15g18200, Cz05g24030, Cz06g02200

Identifier: PWY-5912
Synonyms: DMA biosynthesis; Fe acquisition; iron acquisition; strategy II Fe-acquisition
Pathway class: Siderophore and Metallophore Biosynthesis
Linked pathways: 2'-deoxymugineate -> iron reduction and absorption -> Fe(III)-phytosiderophore transport -> hydroxylated mugineic acid phytosiderophore biosynthesis
Expected taxonomic range: Poaceae
Expected taxonomic range: Poaceae
References: PMID 16926158, 18034312, 15781441, 17951455, 11346963

Summary (from the reference record of this pathway):
Higher plants display different mechanisms of iron absorption the dicots and non-grass monocots extrude both protons and reducing substances from the roots and increase ferric reductases activity in the root plasma membrane in response to Fe deficiency referred to as Strategy I or iron reduction and absorption. The graminaceous monocots or Strategy II plants solubilize Fe by secreting phytosiderophores or mugineate's as seen in Fe(III)-phytosiderophore transport. The uptake is said to be facilitated by a putative transporter for the phytosiderophore-ferric Fe(III)-PS complex without a reduction process. The secreted mugineate's solubilize Fe3+ in the rhizosphere and is reabsorbed as Fe(III)-MA complex into the root plasma membrane [PMID 15781441]. Among the grasses rice is the least efficient in Fe uptake and is prone to Fe deficiency. A mutant isolated with a defective nicotianamine transferase 1 NAAT enzyme exhibited higher Fe accumulation, it is shown that the interruption of MA biosynthesis increases the plant's potential to trigger latent Fe-accumulation systems in rice [PMID 17951455]. NAS and NAATactivities have to increase for a corresponding increase in the secretion of MA's in Fe-deficient plants. Metabolic engineering of these enzymes in Fe-deficient crops is a desired goal in agricultural biotechnology. Hordeum vulgare is resistant to Fe deficiency and most of the genes and corresponding enzymes of mugineate biosynthetic pathway have been isolated and characterized [PMID 11346963]. All these enzymes are expressed in roots of Fe-deficient plants.
